EMBL GEMs Celeribacter neptunius DSM 26471: Transport, extracellular
Organism: Celeribacter neptunius DSM 26471
27 reactions and 19 genes.
The model file names no subsystems; reactions are grouped by the subsystem or pathway that their identifiers have in BiGG, VMH, KEGG or MetaCyc, so a group may be only a fragment of its pathway.

- 4-Aminobutanoate [extracellular space] + H+ [extracellular space] ⇌ 4-Aminobutanoate [cytosol] + H+ [cytosol]. 4 aminobutyrate reversible transport in via proton symport, no gene assigned.
- Acetaldehyde [extracellular space] ⇌ Acetaldehyde [cytosol]. Acetaldehyde reversible transport, spontaneous (no gene).
- Adenine [extracellular space] + H+ [extracellular space] → Adenine [cytosol] + H+ [cytosol]. Adenine transport in via proton symport, encoded by WP_090058493.1.
- L-Alanine [extracellular space] + H+ [extracellular space] ⇌ L-Alanine [cytosol] + H+ [cytosol]. L alanine reversible transport via proton symport, encoded by WP_090062559.1.
- L-Alanine [extracellular space] + Sodium [extracellular space] → L-Alanine [cytosol] + Sodium [cytosol]. Alanine-Sodium symporter, encoded by WP_090062559.1.
- L-Arginine [extracellular space] + H+ [extracellular space] → L-Arginine [cytosol] + H+ [cytosol]. L arganine reversible transport via proton symport, encoded by WP_028095410.1.
- L-Arginine [extracellular space] ⇌ L-Arginine [cytosol]. ARGtiDF, encoded by WP_090059778.1.
- Benzoate [extracellular space] ⇌ Benzoate [cytosol]. Benzoate transport (diffusion), spontaneous (no gene).
- Choline [extracellular space] + H+ [extracellular space] ⇌ Choline [cytosol] + H+ [cytosol]. Choline transport via proton symport, encoded by WP_090059824.1.
- CO2 [extracellular space] ⇌ CO2 [cytosol]. CO2 transporter via diffusion, spontaneous (no gene).
- H+ [extracellular space] + D-Lactate [extracellular space] ⇌ H+ [cytosol] + D-Lactate [cytosol]. D lactate transport via proton symport, no gene assigned.
- ATP [cytosol] + H2O [cytosol] + Deoxyribose [extracellular space] → ADP [cytosol] + H+ [cytosol] + Phosphate [cytosol] + Deoxyribose [cytosol]. Deoxyribose transport via ABC system, no gene assigned.
- Formate [extracellular space] ⇌ Formate [cytosol]. Formate transport via diffusion, no gene assigned.
- Glycine [extracellular space] + H+ [extracellular space] ⇌ Glycine [cytosol] + H+ [cytosol]. Glycine reversible transport via proton symport, encoded by WP_090062559.1.
- Guanine [extracellular space] + H+ [extracellular space] → Guanine [cytosol] + H+ [cytosol]. Guanine reversible transport via proton symport, encoded by WP_090058493.1.
- H2O [extracellular space] ⇌ H2O [cytosol]. H2O transport via diffusion, encoded by WP_090056782.1 (can also be spontaneous).
- Hydrogen sulfide [extracellular space] ⇌ Hydrogen sulfide [cytosol]. H2St, spontaneous (no gene).
- H+ [extracellular space] + Potassium [extracellular space] → H+ [cytosol] + Potassium [cytosol]. Potassium reversible transport  via proton symport, encoded by WP_090055878.1 or WP_090057993.1 or WP_090060138.1 or (WP_090060137.1 and WP_090060138.1).
- L-Lysine [extracellular space] ⇌ L-Lysine [cytosol]. LYStiDF, encoded by WP_090059778.1.
- Sodium [cytosol] + H+ [extracellular space] → H+ [cytosol] + Sodium [extracellular space]. Sodium proton antiporter  HNA is 11, encoded by WP_090059295.1 or WP_090059296.1 or WP_090059301.1 or WP_090059302.1.
- Ammonium [extracellular space] ⇌ Ammonium [cytosol]. Ammonia reversible transport, encoded by WP_090061270.1 or WP_090062726.1 (can also be spontaneous).
- O2 [extracellular space] ⇌ O2 [cytosol]. O2 transport  diffusion, spontaneous (no gene).
- Ornithine [extracellular space] ⇌ Ornithine [cytosol]. Ornithine transport via diffusion, encoded by WP_090059778.1.
- H+ [extracellular space] + Phosphate [extracellular space] ⇌ H+ [cytosol] + Phosphate [cytosol]. Phosphate reversible transport via symport, encoded by WP_090062103.1.
- Pyridoxine [extracellular space] ⇌ Pyridoxine [cytosol]. Pyridoxine transport via diffusion, no gene assigned.
- 2 Sodium [extracellular space] + Sulfate [extracellular space] → 2 Sodium [cytosol] + Sulfate [cytosol]. SO4t4 2, encoded by WP_090062368.1.
- Spermidine [cytosol] + H+ [extracellular space] → H+ [cytosol] + Spermidine [extracellular space]. Spermidine transport out via proton antiport, encoded by WP_090061823.1.

Genes: WP_090058493.1, WP_090062559.1, WP_028095410.1, WP_090059778.1, WP_090059824.1, WP_090056782.1, WP_090055878.1, WP_090057993.1, WP_090060138.1, WP_090060137.1, WP_090059295.1, WP_090059296.1, WP_090059301.1, WP_090059302.1, WP_090061270.1, WP_090062726.1, WP_090062103.1, WP_090062368.1, WP_090061823.1